Protein homeostasis > ubiquitin-proteasome system > ubiquitin-fold protein conjugation > Cullin-based ubiquitylation complexes > CUL4-DDB1 E3 ubiquitin ligase complexes > COP10-DET1 module > regulator component DET1
Chenopodium quinoa, MapMan bin assignment (MapMan store resource 546)

Identifier: 19.2.2.8.3.3.2
Parent bin: Protein homeostasis > ubiquitin-proteasome system > ubiquitin-fold protein conjugation > Cullin-based ubiquitylation complexes > CUL4-DDB1 E3 ubiquitin ligase complexes > COP10-DET1 module

Genes assigned to this bin (2):
- aur62030094-ra
- aur62038212-ra
